sucrose biosynthesis I (from photosynthesis)

Organism: Solanum tuberosum
Source: PotatoCyc table of 20230103 (computationally predicted pathway/genome database)

Identifier: SUCSYN-PWY
Synonyms: sucrose biosynthesis I (from Calvin cycle intermediates); sucrose biosynthesis I
Pathway class: Sucrose Biosynthesis
Sub-pathways: UDP-α-D-glucose biosynthesis
Linked pathways: glycerone phosphate -> Calvin-Benson-Bassham cycle; 3-phospho-D-glycerate -> Calvin-Benson-Bassham cycle
Expected taxonomic range: Cyanobacteriota; Viridiplantae
Evidence in the reference record: experimental
References: PMID 21253566, 15012202

Summary (from the reference record of this pathway):
Triose phosphate, the product of photosynthetic carbon fixation, is transported from the chloroplast into the cytoplasm. In the cytoplasm, it is transformed to hexose phosphate by enzymes of the gluconeogenesis pathway. These hexoses are used in sucrose biosynthesis in the cytoplasm. Sucrose is thus the principal product of carbon fixation during photosynthesis. It is the form in which most fixed organic carbon is translocated from photosynthetic tissue to non-photosynthetic organs. Sucrose provides substrates for storage glycosides such as starch and fructans. Storage glycosides including sucrose are mobilized and utilized during seed germination and plant growth. The last step of sucrose biosynthesis involves the enzymatic reaction of either sucrose-6-phosphate phosphorylase, or sucrose synthase. The latter one was speculated not to be the case in vivo. Under most physiological conditions, sucrose synthase is usually assigned a role in sucrose cleavage rather than its synthesis.

Reactions in order:
1. 3-phospho-D-glycerate + ATP <=> 3-phospho-D-glyceroyl phosphate + ADP (EC 2.7.2.3; PHOSGLYPHOS-RXN)
   enzyme: phosphoglycerate kinase, encoded by Soltu.DM.07G028580, Soltu.DM.07G028590, Soltu.DM.09G005470
2. H+ + 3-phospho-D-glyceroyl phosphate + NADH <=> D-glyceraldehyde 3-phosphate + phosphate + NAD+ (EC 1.2.1.12; GAPOXNPHOSPHN-RXN)
   enzyme: glyceraldehyde 3-phosphate dehydrogenase, encoded by GAPC
   enzyme: glyceraldehyde-3-phosphate dehydrogenase, encoded by Soltu.DM.03G024400, Soltu.DM.05G007990, Soltu.DM.05G010790, Soltu.DM.05G010800, Soltu.DM.05G010810, Soltu.DM.06G027160, Soltu.DM.10G000600
3. glycerone phosphate + D-glyceraldehyde 3-phosphate <=> β-D-fructofuranose 1,6-bisphosphate (EC 4.1.2.13; F16ALDOLASE-RXN)
   enzyme: fructose-bisphosphate aldolase, encoded by Soltu.DM.01G050210, Soltu.DM.02G006160, Soltu.DM.02G024280, Soltu.DM.05G004320, Soltu.DM.07G027740, Soltu.DM.09G004030, Soltu.DM.10G016600, Soltu.DM.10G024820
4. β-D-fructofuranose 1,6-bisphosphate + H2O => β-D-fructofuranose 6-phosphate + phosphate (EC 3.1.3.11; F16BDEPHOS-RXN; location: periplasm (sensu Gram-negative Bacteria), cytosol)
   enzyme: fructose-1,6-bisphosphatase, encoded by Soltu.DM.01G038130, Soltu.DM.01G038150, Soltu.DM.01G045310, Soltu.DM.04G027060, Soltu.DM.09G001070, Soltu.DM.10G010460, Soltu.DM.10G019970, Soltu.DM.10G019980, Soltu.DM.12G007670
5. β-D-fructofuranose 6-phosphate <=> α-D-glucose 6-phosphate (EC 5.3.1.9; PGLUCISOM-RXN)
   enzyme: glucose-6-phosphate isomerase, encoded by Soltu.DM.01G012610, Soltu.DM.04G030730, Soltu.DM.12G030200
[UDP-α-D-glucose biosynthesis]
6. D-glucopyranose 6-phosphate <=> α-D-glucopyranose 1-phosphate (EC 5.4.2.2; PHOSPHOGLUCMUT-RXN)
   enzyme: α-phosphoglucomutase, encoded by pgm II
   enzyme: phosphoglucomutase, encoded by Soltu.DM.03G016410, Soltu.DM.03G016420, Soltu.DM.04G000070, Soltu.DM.04G015010, Soltu.DM.05G013630, Soltu.DM.07G015450, Soltu.DM.07G015460
7. α-D-glucopyranose 1-phosphate + UTP + H+ <=> UDP-α-D-glucose + diphosphate (EC 2.7.7.64, 2.7.7.9; GLUC1PURIDYLTRANS-RXN)
   enzyme: UTP—glucose-1-phosphate uridylyltransferase, encoded by Soltu.DM.01G028790, Soltu.DM.02G011330, Soltu.DM.05G024440, Soltu.DM.06G010090, Soltu.DM.11G001030, Soltu.DM.04G024810
8. UDP-α-D-glucose + β-D-fructofuranose 6-phosphate => sucrose 6F-phosphate + UDP + H+ (EC 2.4.1.14; SUCROSE-PHOSPHATE-SYNTHASE-RXN)
   enzyme: sucrose phosphate synthase, encoded by Soltu.DM.07G003160, Soltu.DM.08G010240, Soltu.DM.09G029230, Soltu.DM.11G017190
   follows step 4
9. sucrose 6F-phosphate + H2O => sucrose + phosphate (EC 3.1.3.24; SUCROSE-PHOSPHATASE-RXN)
   enzyme: sucrose phosphate phosphatase, encoded by Soltu.DM.01G002430, Soltu.DM.01G002440, Soltu.DM.10G025690

Genes (52): Soltu.DM.07G028580, Soltu.DM.07G028590, Soltu.DM.09G005470, GAPC, Soltu.DM.03G024400, Soltu.DM.05G007990, Soltu.DM.05G010790, Soltu.DM.05G010800, Soltu.DM.05G010810, Soltu.DM.06G027160, Soltu.DM.10G000600, Soltu.DM.01G050210, Soltu.DM.02G006160, Soltu.DM.02G024280, Soltu.DM.05G004320, Soltu.DM.07G027740, Soltu.DM.09G004030, Soltu.DM.10G016600, Soltu.DM.10G024820, Soltu.DM.01G038130, Soltu.DM.01G038150, Soltu.DM.01G045310, Soltu.DM.04G027060, Soltu.DM.09G001070, Soltu.DM.10G010460, Soltu.DM.10G019970, Soltu.DM.10G019980, Soltu.DM.12G007670, Soltu.DM.01G012610, Soltu.DM.04G030730, Soltu.DM.12G030200, pgm II, Soltu.DM.03G016410, Soltu.DM.03G016420, Soltu.DM.04G000070, Soltu.DM.04G015010, Soltu.DM.05G013630, Soltu.DM.07G015450, Soltu.DM.07G015460, Soltu.DM.01G028790, Soltu.DM.02G011330, Soltu.DM.05G024440, Soltu.DM.06G010090, Soltu.DM.11G001030, Soltu.DM.04G024810, Soltu.DM.07G003160, Soltu.DM.08G010240, Soltu.DM.09G029230, Soltu.DM.11G017190, Soltu.DM.01G002430, Soltu.DM.01G002440, Soltu.DM.10G025690
